CTP biosynthesis via de novo pathway in Hufsiella ginkgonis

Class: Pyrimidine metabolism. Proteins placed by automatic annotation (unreviewed entries).

Sub-pathway: UDP from UMP (UMPK route)
Step 1 of 1: UMP kinase (EC 2.7.4.22). Genes: pyrH (GS398_05210, A0A7K1XV67)
  UMP + ATP = UDP + ADP [RHEA:24400]

Sub-pathway: CTP from UDP
Step 2 of 2: CTP synthase (glutamine hydrolyzing) (EC 6.3.4.2). Genes: pyrG (GS398_13355, A0A7K1XZ60)
  UTP + L-glutamine + ATP + H2O = CTP + L-glutamate + ADP + phosphate + 2 H(+) [RHEA:26426]
  UTP + NH4(+) + ATP = CTP + ADP + phosphate + 2 H(+) [RHEA:16597]
  L-glutamine + H2O = L-glutamate + NH4(+) [RHEA:15889]
